One subsystem of 138851.4 (emmamglass/ProbioticsAndWomensHealth), a genome-scale metabolic model of Treponema parvum: 73 reactions and 79 genes.
The model file names no subsystems; reactions are grouped by the subsystem or pathway that their identifiers have in BiGG, VMH, KEGG or MetaCyc, so a group may be only a fragment of its pathway.
Identifiers like oxy:HCG48_24790 are KEGG genes, often of other species, which seem to stand in for this genome's matching genes.

- ATP -> PPi + H+ + cAMP in the cytosol. Adenylate Cyclase, Nucleus (EC 4.6.1.1), encoded by oxy:HCG48_24790 or oac:Oscil6304_3621 or bof:FQV39_14950 or tped:TPE_2595 or naf:GQ61_08700 or tbe:Trebr_2333 or dba:Dbac_0632 or tig:THII_0449 or doa:AXF15_00100 or sulr:B649_05835 or sok:D0B54_20820 or theu:HPC62_03255 or dar:Daro_1993 or rpon:G3256_12385 or apm:HIMB5_00008340 or ock:EXM22_15210 or tbe:Trebr_2383 or bop:AXW83_02290 or dto:TOL2_C40630 or tbe:Trebr_0643.
- H2O + cAMP -> AMP + H+ in the cytosol. Adenosine 3',5'-Phosphate 5'-Nucleotidohydrolase, Nucleus (EC 3.1.4.17, 3.1.4.53), encoded by pod:PODO_01420 or ccoh:SAMEA4530647_0482.
- GTP -> cGMP + PPi + H+ in the cytosol. Guanylate Cyclase, Nucleus (EC 4.6.1.1, 4.6.1.2), encoded by oxy:HCG48_24790 or oac:Oscil6304_3621 or bof:FQV39_14950 or tped:TPE_2595 or naf:GQ61_08700 or tbe:Trebr_2333 or dba:Dbac_0632 or tig:THII_0449 or doa:AXF15_00100 or sulr:B649_05835 or sok:D0B54_20820 or theu:HPC62_03255 or dar:Daro_1993 or rpon:G3256_12385 or apm:HIMB5_00008340 or ock:EXM22_15210 or tbe:Trebr_2383 or bop:AXW83_02290 or dto:TOL2_C40630 or tbe:Trebr_0643.
- GDP + trdrd <-> dGDP + H2O + trdox in the cytosol. 2'-Deoxyguanosine 5'-diphosphate:oxidized-thioredoxin (EC 1.17.4.1), encoded by faa:HMPREF0389_01621.
- ATP + H+ + dGMP <-> ADP + dGDP in the cytosol. Dgmp Phosphotransferase (EC 2.7.4.12, 2.7.4.8), encoded by btg:BTB_502p06140.
- ADP + trdrd <-> dADP + H2O + trdox in the cytosol. 2'-Deoxyadenosine 5'-diphosphate:oxidized-thioredoxin (EC 1.17.4.1), encoded by faa:HMPREF0389_01621.
- ATP + H+ + dAMP <-> ADP + dADP in the cytosol. Atp:Damp Phosphotransferase (EC 2.7.4.11, 2.7.4.3), encoded by tbe:Trebr_0729.
- H2O + ATP -> ADP + Phosphate + H+ in the cytosol. 3.6.4.9-RXN (EC 3.6.1.15, 3.6.1.3, 3.6.1.5), encoded by obj:EIO64_14800 or xau:Xaut_4589 or gms:SOIL9_02260 or jde:Jden_2501 or asu:Asuc_0054 or aaxa:NCTC10138_00241 or cfm:BJL90_02685 or dvl:Dvul_0060 or sbb:Sbal175_2826.
- H2O + dGTP <-> Deoxyguanosine + Triphosphate + H+ in the cytosol. dGTP triphosphohydrolase (EC 3.1.5.1), encoded by tsu:Tresu_1450.
- APS + ATP -> AppppA + Sulfate + H+ in the cytosol. APS:ATP adenylyltransferase (EC 2.7.7.53), encoded by cef:CE0265.
- H2O + AppppA <-> ATP + AMP + H+ in the cytosol. P1,P4-Bis(5'-Adenosyl)-Tetraphosphate Adenylohydrolase (EC 3.6.1.17, 3.6.1.61), encoded by ccai:NAS2_1117.
- ATP + ADP -> Phosphate + H+ + AppppA in the cytosol. ADP:ATP adenylyltransferase (EC 2.7.7.53), encoded by cef:CE0265.
- PPi + APS -> ATP + Sulfate in the cytosol. Sulfate Adenylyltransferase (EC 2.7.7.4), encoded by alc:OTEC02_13865 or rpe:RPE_1761 or pcay:FRD00_13355 or nio:NITINOP_1277.
- dITP + H2O -> dIMP + PPi + 2 H+ in the cytosol. 2'-Deoxyinosine-5'-triphosphate pyrophosphohydrolase (EC 3.6.1.-, 3.6.1.19), encoded by pbq:C3V37_07720 or tsu:Tresu_1426 or ntr:B0W44_04475.
- H2O + GTP -> GMP + PPi + 2 H+ in the cytosol. GTP diphosphohydrolase (diphosphate-forming) (EC 3.6.1.19, 3.6.1.8), encoded by pbq:C3V37_07720 or tsu:Tresu_1426 or asu:Asuc_0054 or ntr:B0W44_04475.
- H2O + GMP <-> Phosphate + Guanosine in the cytosol. 5'-AMP nucleotidase (EC 3.1.3.5), encoded by tbe:Trebr_1203 or tbe:Trebr_2434.
- Guanosine + H2O <-> Guanine + beta-D-Ribofuranose in the cytosol. Guanosine ribohydrolase (EC 3.2.2.1), encoded by csci:HDCHBGLK_00950.
- PRPP + Guanine -> PPi + H+ + GMP in the cytosol. Diphosphate 5-Phospho-Alpha-D-Ribosyltransferase (EC 2.4.2.22, 2.4.2.7, 2.4.2.8), encoded by tsu:Tresu_1849 or syf:Synpcc7942_2454.
- ATP + H+ + GMP <-> ADP + GDP in the cytosol. Guanylate Kinase (EC 2.7.4.8), encoded by btg:BTB_502p06140.
- ATP + Guanosine <-> ADP + H+ + GMP in the cytosol. ATP:guanosine 5'-phosphotransferase (EC 2.7.1.73), encoded by cbt:CLH_3246.
- Guanine + deoxyribose-1-phosphate -> Phosphate + Deoxyguanosine in the cytosol. Deoxyguanosine:orthophosphate ribosyltransferase (EC 2.4.2.1, 2.4.2.4), encoded by tbe:Trebr_1892.
- Guanine + Ribose 1-phosphate -> Phosphate + Guanosine in the cytosol. Purine Nucleoside Phosphorylase (EC 2.4.2.1, 2.4.2.15), encoded by tbe:Trebr_1892.
- Inosine + H2O <-> HYXN + beta-D-Ribofuranose in the cytosol. Inosinase (EC 3.2.2.1, 3.2.2.2), encoded by csci:HDCHBGLK_00950.
- H2O + NAD + HYXN <-> NADH + H+ + XAN in the cytosol. Hypoxanthine:Nad+ Oxidoreductase (EC 1.17.1.4), encoded by fbc:FB2170_04455 or ssm:Spirs_1328 or tph:TPChic_0079.
- Xanthosine + H2O <-> D-Ribose + XAN in the cytosol. RXN0-363 (EC 3.2.2.1, 3.2.2.8), encoded by csci:HDCHBGLK_00950.
- H2O + NAD + XAN <-> Urate + NADH + H+ in the cytosol. Xanthine Dehydrogenase (EC 1.1.1.204, 1.17.1.4), encoded by fbc:FB2170_04455 or ssm:Spirs_1328 or tph:TPChic_0079.
- XAN + Ribose 1-phosphate -> Phosphate + Xanthosine in the cytosol. Xanthosine:Orthophosphate Ribosyltransferase (EC 2.4.2.-, 2.4.2.1), encoded by tbe:Trebr_1892.
- HYXN + Ribose 1-phosphate -> Phosphate + Inosine in the cytosol. Inosine:Phosphate Alpha-D-Ribosyltransferase (EC 2.4.2.1, 2.4.2.15), encoded by tbe:Trebr_1892.
- H2O + IMP <-> Phosphate + Inosine in the cytosol. 5'-AMP nucleotidase (EC 3.1.3.5, 3.1.3.99), encoded by tbe:Trebr_1203 or tbe:Trebr_2434.
- ATP + Inosine <-> ADP + H+ + IMP in the cytosol. Inosine Kinase (EC 2.7.1.73), encoded by cbt:CLH_3246.
- H2O + NAD + IMP <-> NADH + H+ + XMP in the cytosol. IMP dehydrogenase (EC 1.1.1.205), encoded by tbe:Trebr_1826.
- H2O + XMP -> Phosphate + Xanthosine in the cytosol. Xanthosine 5'-Phosphate Phosphohydrolase (EC 3.1.3.5), encoded by tbe:Trebr_1203 or tbe:Trebr_2434.
- ATP + NH3 + XMP -> PPi + AMP + 3 H+ + GMP in the cytosol. Gmp Synthetase (EC 6.3.4.1, 6.3.5.2), encoded by tsu:Tresu_2042.
- H2O + ATP + L-Glutamine + XMP -> PPi + AMP + L-Glutamate + 3 H+ + GMP in the cytosol. GMP synthase (EC 6.3.5.2), encoded by tsu:Tresu_2042.
- GTP + L-Aspartate + IMP -> Adenylosuccinate + Phosphate + GDP + 2 H+ in the cytosol. ADENYLOSUCCINATE-SYNTHASE-RXN (EC 6.3.4.4), encoded by tsu:Tresu_2152.
- Adenylosuccinate <-> AMP + Fumarate in the cytosol. 6-N-(1,2-dicarboxyethyl)AMP AMP-lyase (EC 4.3.2.2), encoded by tsu:Tresu_0292.
- SAICAR <-> Fumarate + AICAR in the cytosol. 6-N-(1,2-Dicarboxyethyl)Amp Amp-Lyase (EC 4.3.2.2), encoded by tsu:Tresu_0292.
- AICAR + 10-Formyltetrahydrofolate <-> FAICAR + Tetrahydrofolate in the cytosol. 10-Formyltetrahydrofolate:5'-phosphoribosyl-5-amino-4- (EC 2.1.2.3), encoded by tbe:Trebr_0549.
- 10-Formyltetrahydrofolate + GAR <-> H+ + Tetrahydrofolate + N-Formyl-GAR in the cytosol. Phosphoribosylglycinamide Formyltransferase (EC 2.1.2.2), encoded by tsu:Tresu_0880.
- H2O + ATP + L-Glutamine + N-Formyl-GAR -> 5'-Phosphoribosylformylglycinamidine + ADP + Phosphate + L-Glutamate + H+ in the cytosol. Phosphoribosylformylglycinamidine Synthase (EC 6.3.5.3), encoded by hco:LOKO_01542 or tsu:Tresu_0039.
- ATP + 5'-Phosphoribosylformylglycinamidine <-> AIR + ADP + Phosphate + H+ in the cytosol. Phosphoribosylformylglycinamidine Cyclo-Ligase (EC 6.3.3.1), encoded by tsu:Tresu_0879.
- FAICAR -> IMP + H2O in the cytosol. IMP 1,2-hydrolase (decyclizing) (EC 2.1.2.3, 3.5.4.10), encoded by tbe:Trebr_0549.
- H2O + H+ + Adenosine <-> NH3 + Inosine in the cytosol. Adenosine Deaminase (EC 3.5.4.4), encoded by ssm:Spirs_4303.
- HYXN + deoxyribose-1-phosphate -> Deoxyinosine + Phosphate in the cytosol. Deoxyinosine:orthophosphate ribosyltransferase (EC 2.4.2.1, 2.4.2.4), encoded by tbe:Trebr_1892.
- H2O + H+ + Deoxyadenosine <-> NH3 + Deoxyinosine in the cytosol. Deoxyadenosine Aminohydrolase (EC 3.5.4.4), encoded by ssm:Spirs_4303.
- Adenosine + H2O <-> Adenine + beta-D-Ribofuranose in the cytosol. N-Ribosyladenine Ribohydrolase (EC 3.2.2.1, 3.2.2.7), encoded by csci:HDCHBGLK_00950.
- PRPP + Adenine -> PPi + AMP + H+ in the cytosol. ADENPRIBOSYLTRAN-RXN (EC 2.4.2.7, 2.4.2.8), encoded by tsu:Tresu_1849 or syf:Synpcc7942_2454.
- Phosphate + Adenosine <-> Adenine + Ribose 1-phosphate in the cytosol. Purine Nucleoside Phosphorylase (EC 2.4.2.1), encoded by tbe:Trebr_1892.
- Adenine + deoxyribose-1-phosphate -> Phosphate + Deoxyadenosine in the cytosol. Deoxyadenosine:orthophosphate ribosyltransferase (EC 2.4.2.1), encoded by tbe:Trebr_1892.
- H2O + dGTP -> dGMP + PPi + 2 H+ in the cytosol. 2'-Deoxyguanosine 5'-triphosphate diphosphohydrolase (EC 3.6.1.-, 3.6.1.19), encoded by pbq:C3V37_07720 or tsu:Tresu_1426 or ntr:B0W44_04475.
- H2O + dGMP -> Phosphate + Deoxyguanosine in the cytosol. 2'-Deoxyguanosine 5'-monophosphate phosphohydrolase (EC 3.1.3.5), encoded by tbe:Trebr_1203 or tbe:Trebr_2434 or bhu:bhn_I1826.
- H2O + ITP -> PPi + 2 H+ + IMP in the cytosol. Inosine 5'-triphosphate pyrophosphohydrolase (EC 3.6.1.-, 3.6.1.19, 3.6.1.8), encoded by pbq:C3V37_07720 or tsu:Tresu_1426 or asu:Asuc_0054 or ntr:B0W44_04475.
- ATP + GTP <-> AMP + 2 H+ + Guanosine 5'-triphosphate,3'-diphosphate in the cytosol. Gtp Diphosphokinase (EC 2.7.6.5), encoded by tbe:Trebr_2113 or cmb:CSW64_10085 or tsu:Tresu_1181.
- Guanosine 5'-triphosphate,3'-diphosphate + H2O -> Phosphate + Guanosine 3',5'-bis(diphosphate) + H+ in the cytosol. Guanosine-5'-Triphosphate,3'-Diphosphate Pyrophosphatase (EC 3.6.1.11, 3.6.1.40), encoded by tbe:Trebr_0307 or amt:Amet_1104 or pre:PCA10_30630 or tav:G4V39_10830.
- H2O + Guanosine 3',5'-bis(diphosphate) -> PPi + GDP in the cytosol. Guanosine-3',5'-bis(diphosphate) 3'-pyrophosphohydrolase (EC 3.1.7.2), encoded by tbe:Trebr_2113 or cmb:CSW64_10085.
- ATP + APS <-> 3-phosphoadenylylsulfate + ADP + H+ in the cytosol. Adenylylsulfate Kinase (EC 2.7.1.25), encoded by rpe:RPE_1761 or pcay:FRD00_13355 or nio:NITINOP_1277.
- H2O + AMP -> Phosphate + Adenosine in the cytosol. 5'-Nucleotidase (EC 3.1.3.5), encoded by tbe:Trebr_1203 or tbe:Trebr_2434.
- dAMP + H2O -> Deoxyadenosine + Phosphate in the cytosol. 2'-Deoxyadenosine 5'-monophosphate phosphohydrolase (EC 3.1.3.5), encoded by tbe:Trebr_1203 or tbe:Trebr_2434 or bhu:bhn_I1826.
- H2O + L-Glutamine + PRPP -> 5-Phosphoribosylamine + PPi + L-Glutamate + H+ in the cytosol. Glutamine Ribosylpyrophosphate 5-Phosphate Amidotransferase (EC 2.4.2.14), encoded by tsu:Tresu_0851.
- ATP + Glycine + 5-Phosphoribosylamine -> ADP + Phosphate + H+ + GAR in the cytosol. Phosphoribosylglycinamide Synthetase (EC 6.3.4.13), encoded by tsu:Tresu_2289.
- 5-Amino-4-imidazolecarboxyamide + PRPP -> AICAR + PPi + H+ in the cytosol. 1-(5'-Phosphoribosyl)-5-Amino-4-Imidazolecarboxamide:Pyrophosphate Phosphoribosyltransferase (EC 2.4.2.7), encoded by tsu:Tresu_1849 or syf:Synpcc7942_2454.
- ATP + AMP + H+ <-> 2 ADP in the cytosol. Adenylokinase (EC 2.7.4.3), encoded by tbe:Trebr_0729.
- H2O + ATP -> PPi + AMP + 2 H+ in the cytosol. ATP Pyrophosphatase (EC 3.6.1.8), encoded by asu:Asuc_0054.
- 5'-Phosphoribosyl-4-carboxy-5-aminoimidazole -> 5-phosphoribosyl-5-carboxyaminoimidazole + H+ in the cytosol. 5-carboxyamino-1-(5-phospho-D-ribosyl)imidazole carboxymutase (EC 5.4.99.18), encoded by coo:CCU_29090 or tbe:Trebr_0652.
- ATP + L-Aspartate + 5'-Phosphoribosyl-4-carboxy-5-aminoimidazole -> ADP + Phosphate + 2 H+ + SAICAR in the cytosol. Phosphoribosylaminoimidazole-Succinocarboxamide Synthetase (EC 6.3.2.6), encoded by era:ERE_15590.
- 2',3'-Cyclic GMP + H2O <-> Gp + H+ in the cytosol. 2',3'-Cyclic GMP 3'-nucleotidohydrolase (EC 3.1.4.16), encoded by pjd:Pjdr2_5940.
- H2O + Gp -> Phosphate + Guanosine in the cytosol. 3'-nucleotidase (GMP) (EC 3.1.3.6), encoded by pjd:Pjdr2_5940.
- 2',3'-Cyclic AMP + H2O <-> 3'-AMP + H+ in the cytosol. 2',3'-Cyclic AMP 3'-nucleotidohydrolase (EC 3.1.4.16), encoded by pjd:Pjdr2_5940.
- H2O + 3'-AMP -> Phosphate + Adenosine in the cytosol. 3'-Adenosine monophosphate phosphohydrolase (EC 3.1.3.6), encoded by pjd:Pjdr2_5940.
- XppppX + H2O -> H+ + XMP + XTP in the cytosol. P1,P4-Bis(5'-nucleosyl)-tetraphosphate nucleotidohydrolase (EC 3.6.1.17), encoded by ccai:NAS2_1117.
- XTP + H2O -> XMP + PPi + 2 H+ in the cytosol. XTP pyrophosphohydrolase (EC 3.6.1.-, 3.6.1.19, 3.6.1.66), encoded by pbq:C3V37_07720 or tsu:Tresu_1426 or ntr:B0W44_04475.
- GppppG + H2O -> GTP + H+ + GMP in the cytosol. Bis(5'-Nucleosyl)-Tetraphosphatase (Asymmetrical) (EC 3.6.1.17), encoded by ccai:NAS2_1117.
- ADPribose + H2O -> AMP + 2 H+ + ribose-5-phosphate in the cytosol. Adp-Ribose Pyrophosphatase (EC 3.6.1.-, 3.6.1.13, 3.6.1.21), encoded by tbe:Trebr_2125.

Genes: oxy:HCG48_24790, oac:Oscil6304_3621, bof:FQV39_14950, tped:TPE_2595, naf:GQ61_08700, tbe:Trebr_2333, dba:Dbac_0632, tig:THII_0449, doa:AXF15_00100, sulr:B649_05835, sok:D0B54_20820, theu:HPC62_03255, dar:Daro_1993, rpon:G3256_12385, apm:HIMB5_00008340, ock:EXM22_15210, tbe:Trebr_2383, bop:AXW83_02290, dto:TOL2_C40630, tbe:Trebr_0643, tbe:Trebr_0307, amt:Amet_1104, pre:PCA10_30630, tav:G4V39_10830, faa:HMPREF0389_01621, csci:HDCHBGLK_00950, fbc:FB2170_04455, ssm:Spirs_1328, tph:TPChic_0079, tbe:Trebr_0549, obj:EIO64_14800, xau:Xaut_4589, gms:SOIL9_02260, jde:Jden_2501, asu:Asuc_0054, aaxa:NCTC10138_00241, cfm:BJL90_02685, dvl:Dvul_0060, sbb:Sbal175_2826, tsu:Tresu_0880, pod:PODO_01420, ccoh:SAMEA4530647_0482, tsu:Tresu_1450, cef:CE0265, alc:OTEC02_13865, rpe:RPE_1761, pcay:FRD00_13355, nio:NITINOP_1277, pbq:C3V37_07720, tsu:Tresu_1426, ntr:B0W44_04475, tbe:Trebr_2113, cmb:CSW64_10085, tsu:Tresu_1181, hco:LOKO_01542, tsu:Tresu_0039, tbe:Trebr_1826, tbe:Trebr_1203, tbe:Trebr_2434, bhu:bhn_I1826, tsu:Tresu_0879, tsu:Tresu_0851, tsu:Tresu_1849, syf:Synpcc7942_2454, tsu:Tresu_2152, tbe:Trebr_0729, tsu:Tresu_2042, tsu:Tresu_2289, coo:CCU_29090, tbe:Trebr_0652, tbe:Trebr_1892, btg:BTB_502p06140, tsu:Tresu_0292, era:ERE_15590, pjd:Pjdr2_5940, ccai:NAS2_1117, cbt:CLH_3246, tbe:Trebr_2125, ssm:Spirs_4303

Subsystem: Purine metabolism